Protein homeostasis > ubiquitin-proteasome system > ubiquitin-fold protein deconjugation > ubiquitin deconjugation > OTU deubiquitinase activities > deubiquitinase (OTU2)
Chlamydomonas reinhardtii, MapMan bin assignment (PLAZA 5.0)

Identifier: 19.2.3.1.2.2
Parent bin: Protein homeostasis > ubiquitin-proteasome system > ubiquitin-fold protein deconjugation > ubiquitin deconjugation > OTU deubiquitinase activities

Genes assigned to this bin (2):
- CHLRE_06g274700v5 (uncharacterized protein)
- CHLRE_09g409050v5 (uncharacterized protein)
